Glutathione biosynthesis in Acetobacter pasteurianus

Class: Sulfur metabolism. Proteins placed by automatic annotation (unreviewed entries).

Sub-pathway: glutathione from L-cysteine and L-glutamate
Step 2 of 2: glutathione synthase (EC 6.3.2.3). Genes: gshB (APE01nite_06750, A0A4Y3TT18)
  gamma-L-glutamyl-L-cysteine + glycine + ATP = glutathione + ADP + phosphate + H(+) [RHEA:13557]
